L-lysine biosynthesis via AAA pathway in Ancylomarina longa

Class: Amino-acid biosynthesis. Proteins placed by automatic annotation (unreviewed entries).

Sub-pathway: L-lysine from L-alpha-aminoadipate (fungal route)
Step 3 of 3: saccharopine dehydrogenase (NAD(+), L-lysine-forming) (EC 1.5.1.7). Genes: DLK05_11265 (A0A434AU13)
  L-saccharopine + NAD(+) + H2O = L-lysine + 2-oxoglutarate + NADH + H(+) [RHEA:12440]
